Vesicle trafficking > post-Golgi trafficking > vesicle tethering > TRAPP-II complex-specific components > component TRS120/VAN4
Secale cereale, MapMan bin assignment (PLAZA 5.0)

Identifier: 22.3.4.6.1
Parent bin: Vesicle trafficking > post-Golgi trafficking > vesicle tethering > TRAPP-II complex-specific components

Genes assigned to this bin (2):
- GWHGASIY019054
- GWHGASIY042936
